FAD biosynthesis in Phyllobacterium phragmitis

Class: Cofactor biosynthesis. Proteins placed by automatic annotation (unreviewed entries).

Sub-pathway: FAD from FMN
Step 1 of 1: FAD synthase (EC 2.7.7.2); riboflavin kinase (EC 2.7.1.26). Genes: C5748_19300 (A0A2S9IMS3)
  FMN + ATP + H(+) = FAD + diphosphate [RHEA:17237]
  riboflavin + ATP = FMN + ADP + H(+) [RHEA:14357]
